One subsystem of AGORA2 Capnocytophaga sputigena ATCC 33612, a genome-scale metabolic model of Capnocytophaga sputigena ATCC 33612, version 2.01: 3 reactions and 3 genes.

reaction | equation | compartment | EC | gene rule | PMID
Cystathionine Gamma-Lyase | H2O + selenomethionine ⇌ 2-Oxobutanoate + Methaneselenol + Ammonium | cytosol | 4.4.1.1 | 553177.6.405.peg | -
Se-Adenosylselenohomocysteine Hydrolase | H2O + Se-Adenosylselenohomocysteine → Adenosine + Selenohomocysteine | cytosol | 3.3.1.1 | g.2243.peg.655 | -
Selanocystathionine Beta-Synthase | Selenohomocysteine + L-serine → H2O + Selenocystathionine | cytosol | 4.2.1.22 | g.2243.peg.1430 | -

Subsystem: Selenoamino acid metabolism